Pyridoxal phosphate biosynthesis in Candidatus Reidiella endopervernicosa

Genome GCF_013343005.1 (Gammaproteobacteria); 4 of 8 orthologous groups present.

- PdxB, 4-phosphoerythronate dehydrogenase (COG1052; EC 1.1.1.290): HUE57_RS03675 (WP_078484364.1, 129 aa)
- dxs, Deoxyxylulose-5-phosphate synthase (COG1154; EC 2.2.1.7): HUE57_RS14880 (WP_078484723.1, 630 aa)
- pdxA, 4-hydroxy-L-threonine phosphate dehydrogenase PdxA (COG1995; EC 1.1.1.262): HUE57_RS06315 (WP_078483863.1, 339 aa)
- pdxJ, Pyridoxine 5'-phosphate synthase PdxJ (COG0854; EC 2.6.99.2): HUE57_RS12625 (WP_078482306.1, 244 aa)
Not found in this genome: pdxK (COG2240), pdxH (COG0259), SNZ1 (COG0214), SNZ2 (COG0311)
